Hydrolases: glycosylases (EC 3.2) in the metabolic network seed_Seed269799_3 of Geobacter metallireducens (strain ATCC 53774 / DSM 7210 / GS-15)

- S-Adenosyl-L-homocysteine homocysteinylribohydrolase (rxn00143): S-adenosyl-L-homocysteine + H2O <=> S-(5-deoxy-D-ribos-5-yl)-L-homocysteine + adenine [cytoplasm]. EC 3.2.2.9
- Adenosine ribohydrolase (rxn00927): adenosine + H2O <=> D-ribose + adenine [cytoplasm]. EC 3.2.2.1, 3.2.2.7, 3.2.2.8
